Organism: Quercus lobata
Source: MapMan bin assignment (PLAZA 5.0)

Component (3):
- LOC115969818 (Golgi apparatus membrane protein-like protein ECHIDNA)
- QL03p017101
- QL03p017386

Component YIP4 (1):
LOC115977417

Component YIP5 (1):
LOC115981777

MapMan bin: Vesicle trafficking > exocytic trafficking > secretory vesicle trafficking > ECHIDNA-YIP trafficking complex
Identifier: 22.5.3.2
Parent bin: Vesicle trafficking > exocytic trafficking > secretory vesicle trafficking
Child terms with annotated genes: Vesicle trafficking > exocytic trafficking > secretory vesicle trafficking > ECHIDNA-YIP trafficking complex > component ECHIDNA (3); Vesicle trafficking > exocytic trafficking > secretory vesicle trafficking > ECHIDNA-YIP trafficking complex > component YIP4 (1); Vesicle trafficking > exocytic trafficking > secretory vesicle trafficking > ECHIDNA-YIP trafficking complex > component YIP5 (1)
